Organism: Mus musculus (translated from human by orthology)

Regulation collected from pathway and interaction resources:
1. Phosphorylation at Ser21 by [this gene product] [HPRD, KEA, PhosphoSite, SIGNOR, phosphoELM; PMID 1527025, 15946941]; Prkaca [HPRD, KEA, PhosphoSite, phosphoELM; PMID 15946941]; Prkx [HPRD, PhosphoSite, phosphoELM]

Target: Grk1
Identifier: Q9WVL4
Protein name: Rhodopsin kinase GRK1